MapMan bin: Cell cycle organisation > cell cycle control > cyclin-dependent regulation > cyclin-dependent protein kinase complex > catalytic component CDKF
Species: Utricularia gibba
Database: MapMan bin assignment (PLAZA 5.0)
Identifier: 13.1.1.2.6
Parent bin: Cell cycle organisation > cell cycle control > cyclin-dependent regulation > cyclin-dependent protein kinase complex

Genes assigned to this bin (1):
- unitig_27.g24906
